Glycerol degradation via glycerol kinase pathway in Paragonimus westermani

Class: Polyol metabolism. Proteins placed by automatic annotation (unreviewed entries).

Other members. Genes: DEA37_0012044 (A0A5J4NCX8)
